Organism: Alcaligenes pakistanensis. Proteins placed by automatic annotation (unreviewed entries).

Sub-pathway: chorismate from D-erythrose 4-phosphate and phosphoenolpyruvate
Step 1 of 7: 3-deoxy-7-phosphoheptulonate synthase (EC 2.5.1.54). Genes: aroG (GCM10010096_06030, A0A8H9M3E9)
  D-erythrose 4-phosphate + phosphoenolpyruvate + H2O = 7-phospho-2-dehydro-3-deoxy-D-arabino-heptonate + phosphate [RHEA:14717]
Step 2 of 7: 3-dehydroquinate synthase (EC 4.2.3.4). Genes: aroB (GCM10010096_25100, A0A8H9IR44)
  7-phospho-2-dehydro-3-deoxy-D-arabino-heptonate = 3-dehydroquinate + phosphate [RHEA:21968]
Step 3 of 7: 3-dehydroquinate dehydratase (EC 4.2.1.10). Genes: aroQ (GCM10010096_01880, A0A8H9IEL1), aroQ (GCM10010096_20220, A0A8H9IJC9)
  3-dehydroquinate = 3-dehydroshikimate + H2O [RHEA:21096]
Step 4 of 7: shikimate dehydrogenase (NADP(+)) (EC 1.1.1.25). Genes: aroE (GCM10010096_20280, A0A8H9M4W4)
  shikimate + NADP(+) = 3-dehydroshikimate + NADPH + H(+) [RHEA:17737]
Step 5 of 7: shikimate kinase (EC 2.7.1.71). Genes: aroK (GCM10010096_25110, A0A8H9IIR4)
  shikimate + ATP = 3-phosphoshikimate + ADP + H(+) [RHEA:13121]
Step 6 of 7: 3-phosphoshikimate 1-carboxyvinyltransferase (EC 2.5.1.19). Genes: aroA (GCM10010096_05360, A0A8H9ILB1)
  3-phosphoshikimate + phosphoenolpyruvate = 5-O-(1-carboxyvinyl)-3-phosphoshikimate + phosphate [RHEA:21256]
Step 7 of 7: chorismate synthase (EC 4.2.3.5). Genes: aroC (GCM10010096_02820, A0A8H9IFX7)
  5-O-(1-carboxyvinyl)-3-phosphoshikimate = chorismate + phosphate [RHEA:21020]

Pathway: chorismate biosynthesis (metabolic intermediate biosynthesis) in Alcaligenes pakistanensis.
